Organism: Shinella HZN7, genome GCF_001652565.1 (Alphaproteobacteria); 11 of 14 orthologous groups of one pathway present.

- GlnS, Glutamyl-tRNA synthetase (COG0008; EC 6.1.1.17): shn_RS15830 (WP_064331257.1, 489 aa), shn_RS17835 (WP_084438125.1, 307 aa)
- HemL, Glutamate-1-semialdehyde aminotransferase (COG0001; EC 5.4.3.8): shn_RS24890 (WP_064333189.1, 457 aa), shn_RS26180 (WP_064333465.1, 433 aa), shn_RS27700 (WP_064333765.1, 445 aa), shn_RS32480 (WP_145926144.1, 414 aa)
- HemB, Delta-aminolevulinic acid dehydratase (porphobilinogen synthase) (COG0113; EC 4.2.1.24): shn_RS06590 (WP_064329699.1, 338 aa)
- HemC, Porphobilinogen deaminase (COG0181; EC 2.5.1.61): shn_RS18705 (WP_064331758.1, 309 aa)
- HemD, Uroporphyrinogen-III synthase (COG1587; EC 4.2.1.75): shn_RS18710 (WP_064331759.1, 241 aa)
- HemE, Uroporphyrinogen-III decarboxylase (COG0407; EC 4.1.1.37): shn_RS19940 (WP_064331971.1, 344 aa)
- HemF, Coproporphyrinogen III oxidase, oxygen-dependent (COG0408; EC 1.3.3.3): shn_RS13045 (WP_064330782.1, 303 aa)
- HemN, Coproporphyrinogen III oxidase, SAM-dependent (COG0635; EC 1.3.98.3): shn_RS00020 (WP_064328613.1, 397 aa), shn_RS10400 (WP_064332531.1, 449 aa), shn_RS16550 (WP_064331389.1, 450 aa)
- HemJ, Protoporphyrinogen oxidase HemJ (COG1981; EC 1.3.99.-): shn_RS19935 (WP_064331970.1, 179 aa), shn_RS25960 (WP_064333424.1, 166 aa)
- HemH, Protoheme ferro-lyase (ferrochelatase) (COG0276; EC 4.99.1.1): shn_RS15305 (WP_064332638.1, 343 aa)
- CysG2, Siroheme synthase (precorrin-2 oxidase/ferrochelatase domain) (COG1648; EC 1.3.1.76): shn_RS09645 (WP_064330203.1, 479 aa)
Not found in this genome: HemA (COG0373), FldA (COG0716), HemY (COG1232)

Pathway or system: Heme biosynthesis.
